Organism: Zea mays
Source: MapMan bin assignment (MapMan store resource 537)

Genes assigned to this bin (4):
LOC100191152, LOC100273724, LOC100283945, LOC103641255

MapMan bin: Lipid metabolism > glycerolipid metabolism > phosphatidylcholine biosynthesis > CTP:phosphorylcholine cytidylyltransferase
Identifier: 5.2.5.3
Parent bin: Lipid metabolism > glycerolipid metabolism > phosphatidylcholine biosynthesis
